Protoheme biosynthesis in Microbacterium oxydans

Class: Porphyrin-containing compound metabolism. Proteins placed by automatic annotation (unreviewed entries).

Member: coproporphyrin ferrochelatase (EC 4.99.1.9). Genes: hemH (RS83_03076, A0A0F0L4D1)
  Fe-coproporphyrin III + 2 H(+) = coproporphyrin III + Fe(2+) [RHEA:49572]
